cokagem C.okamuranus carotenoid curated: flavin biosynthesis I (bacteria and plants)
Organism: Cladosiphon okamuranus
9 reactions and 17 genes.

- D-ribulose 5-phosphate => H+ + formate + 1-deoxy-L-glycero-tetrulose 4-phosphate in the cytosol. 3,4-dihydroxy-2-butanone-4-phosphate synthase, encoded by g16096.t1.
- 5-amino-6-(D-ribitylamino)uracil + 1-deoxy-L-glycero-tetrulose 4-phosphate => phosphate + H+ + 6,7-dimethyl-8-(1-D-ribityl)lumazine + 2 H2O in the cytosol. 6,7-dimethyl-8-ribityllumazine synthase, encoded by g6666.t1.
- 2 6,7-dimethyl-8-(1-D-ribityl)lumazine + H+ => 5-amino-6-(D-ribitylamino)uracil + riboflavin in the cytosol. riboflavin synthase, encoded by g7753.t1.
- ATP + riboflavin => FMN + H+ + ADP in the cytosol. riboflavin kinase, encoded by (g15692.t1) or (g8175.t1) or (g3415.t1) or (g13243.t1).
- H+ + FMN + ATP => diphosphate + FAD in the cytosol. FMN adenylyltransferase, encoded by (g13243.t1) or (g6579.t1) or (g8175.t1) or (g18468.t2) or (g18468.t1) or (g18468.t3).
- GTP + 3 H2O => formate + 2,5-diamino-6-(5-phospho-D-ribosylamino)pyrimidin-4(3H)-one + 2 H+ + diphosphate in the cytosol. GTP cyclohydrolase, encoded by (g9226.t1) or (g16096.t1) or (g9777.t1).
- 2,5-diamino-6-(5-phospho-D-ribosylamino)pyrimidin-4(3H)-one + H2O + H+ => ammonium + 5-amino-6-(5-phospho-D-ribosylamino)uracil in the cytosol. diaminohydroxyphosphoribosylaminopyrimidine deaminase, encoded by (g11068.t1) or (g3711.t1).
- H+ + NADPH + 5-amino-6-(5-phospho-D-ribosylamino)uracil => 5-amino-6-(5-phospho-D-ribitylamino)uracil + NADP+ in the cytosol. 5-amino-6-(5-phosphoribosylamino)uracil reductase, encoded by (g3711.t1) or (g11068.t1) or (g4639.t1).
- 5-amino-6-(5-phospho-D-ribitylamino)uracil + H2O => phosphate + 5-amino-6-(D-ribitylamino)uracil in the cytosol. 5-amino-6-(5-phospho-D-ribitylamino)uracil phosphatase, encoded by g11204.t1.